EMBL GEMs Colwellia psychrerythraea 34H 34H BAA 681: Reactions with no subsystem
Organism: Colwellia psychrerythraea 34H 34H BAA 681
17 reactions and 11 genes.

reaction | equation | compartment | EC | gene rule | PMID
Arsenate reductase (thioredoxin) | Arsenate + Reduced thioredoxin → Arsenite + H2O + Oxidized thioredoxin | cytosol | 1.20.4.4 | WP_011044120.1 | -
3 hydroxyacyl CoA dehydratase  3 hydroxydodecanoyl CoA | (S)-3-Hydroxydodecanoyl-CoA ⇌ H2O + Trans Dodec 2 enoyl CoA | cytosol | - | WP_011041421.1 | -
Glutaredoxin reductase | Glutaredoxin (oxidized) + 2 Reduced glutathione → Glutaredoxin (reduced) + Oxidized glutathione | cytosol | 1.8.4.2 | WP_011044235.1 or WP_011045119.1 | -
SCYSSL | 2 Reduced glutathione + S-Sulfo-L-cysteine ⇌ L-Cysteine + Oxidized glutathione + H+ + Sulfite | cytosol | - | - | -
Biomass reaction | 0.000215957 10-Formyltetrahydrofolate + 0.497466 L-Alanine + 0.000215957 S-Adenosyl-L-methionine + 0.286451 L-Arginine + 0.233442 L-Asparagine + 0.233442 L-Aspartate + 52.4155 ATP + 0.00504062 Calcium + 0.00504062 Chloride + 0.000557809 CoA + 9.68419e-05 Co2+ + 0.129292 CTP + 0.000686609 Cu2+ + 0.0886878 L-Cysteine + 0.0253397 DATP + 0.0261638 DCTP + 0.0261638 DGTP + 0.0253397 DTTP + 0.000215957 FAD + 0.00650293 Fe2+ + 0.00756142 Fe3+ + 0.254849 L-Glutamine + 0.254849 L-Glutamate + 0.59329 Glycine + 0.208303 GTP + 47.0666 H2O + 0.0917461 L-Histidine + 0.281354 L-Isoleucine + 0.189029 Potassium + 0.436303 L-Leucine + 0.332324 L-Lysine + 0.148832 L-Methionine + 0.00840103 Magnesium + 0.000215957 5,10-Methylenetetrahydrofolate + 0.000669178 Mn2+ + 9.68419e-05 Menaquinol 8 + 0.00177318 NAD+ + 0.000432883 NADP+ + 0.179414 L-Phenylalanine + 0.214074 L-Proline + 0.000215957 Pyridoxal 5'-phosphate + 0.000215957 Riboflavin + 0.208977 L-Serine + 0.004201 Sulfate + 0.000215957 5,6,7,8-Tetrahydrofolate + 0.000215957 Thiamine diphosphate + 0.245675 L-Threonine + 0.0550478 L-Tryptophan + 0.133541 L-Tyrosine + 0.0968419 Undecaprenyl-diphospho-N-acetylmuramoyl-(N-acetylglucosamine)-L-ala-D-glu-meso-2,6-diaminopimeloyl-D-ala-D-ala + 0.139553 UTP + 0.409798 L-Valine + 0.000330231 Zinc → 52.2462 ADP + 52.2462 H+ + 52.242 Phosphate + 0.749462 Diphosphate | cytosol | - | - | -
Glutathione peroxidase | Oxidized glutathione + 2 H2O ⇌ 2 Reduced glutathione + Hydrogen peroxide | extracellular space | - | WP_011042830.1 | -
Acetohydroxy acid isomeroreductase | (S)-2-Acetolactate + H+ + NADPH → (R)-2,3-Dihydroxy-3-methylbutanoate + NADP+ | cytosol | 1.1.1.86 | WP_011045558.1 | -
3-ketoacyl-CoA thiolase | 3-Oxohexanoyl-CoA + CoA → Acetyl-CoA + Butanoyl-CoA | cytosol | 2.3.1.9 | WP_011041253.1 or WP_011042441.1 or WP_011043941.1 | -
Hydroxymethylglutaryl CoA synthase (ir) | Acetoacetyl-CoA + Acetyl-CoA + H2O → CoA + H+ + Hydroxymethylglutaryl CoA | cytosol | 2.3.3.10 | - | -
3-ketoacyl-CoA thiolase | 3-Oxooctanoyl-CoA + CoA → Acetyl-CoA + Hexanoyl-CoA (n-C6:0CoA) | cytosol | 2.3.1.9 | WP_011041253.1 or WP_011043941.1 | -
3-ketoacyl-CoA thiolase | 3-Oxodecanoyl-CoA + CoA → Acetyl-CoA + Octanoyl-CoA (n-C8:0CoA) | cytosol | 2.3.1.9 | WP_011041253.1 or WP_011043941.1 | -
3-ketoacyl-CoA thiolase | 3-Oxododecanoyl-CoA + CoA → Acetyl-CoA + Decanoyl-CoA (n-C10:0CoA) | cytosol | 2.3.1.9 | WP_011041253.1 or WP_011043941.1 | -
3-ketoacyl-CoA thiolase | 3-Oxotetradecanoyl-CoA + CoA → Acetyl-CoA + Dodecanoyl-CoA (n-C12:0CoA) | cytosol | 2.3.1.9 | WP_011041253.1 or WP_011043941.1 | -
3-ketoacyl-CoA thiolase | 3-Oxohexadecanoyl-CoA + CoA → Acetyl-CoA + Tetradecanoyl-CoA (n-C14:0CoA) | cytosol | 2.3.1.9 | WP_011041253.1 or WP_011043941.1 | -
Nicotinate phosphoribosyltransferase | Nicotinate D-ribonucleotide + Diphosphate ⇌ H+ + Nicotinate + 5-Phospho-alpha-D-ribose 1-diphosphate | cytosol | - | - | -
Phosphoglycerate mutase | 3-Phospho-D-glycerate ⇌ D-Glycerate 2-phosphate | cytosol | 5.4.2.12 | WP_011041981.1 | -
Succinyldiaminopimelate transaminase | L-Glutamate + N-Succinyl-2-L-amino-6-oxoheptanedioate → 2-Oxoglutarate + N-Succinyl-LL-2,6-diaminoheptanedioate | cytosol | 2.6.1.17 | WP_011041486.1 | -